A KEGG organism pathway
Organism: Cinclus cinclus (white-throated dipper) (Eukaryotes > Animals > Birds > Passeriformes)
Projected from a reference pathway through KEGG orthologs, so not all of it need apply to this organism.
Only part of this genome's gene assignments is listed here.

Reaction sequence 1:
1) [Protein]-L-serine => (Xyl)1 (Ser)1. UDP-D-xylose + [Protein]-L-serine <=> UDP + G00154 (R05925, EC 2.4.2.26). Catalysed by protein xylosyltransferase: XYLT1 (134050367), XYLT2 (134051927).
2) (Xyl)1 (Ser)1 => (Gal)1 (Xyl)1 (Ser)1. UDP-D-galactose + G00154 <=> UDP + G00155 (R05926, EC 2.4.1.133). Catalysed by xylosylprotein 4-beta-galactosyltransferase: B4GALT7 (134049631).
3) (Gal)1 (Xyl)1 (Ser)1 => (Gal)2 (Xyl)1 (Ser)1. UDP-D-galactose + G00155 <=> UDP + G00156 (R05927, EC 2.4.1.134). Catalysed by galactosylxylosylprotein 3-beta-galactosyltransferase: B3GALT6 (134052853).
4) (Gal)2 (Xyl)1 (Ser)1 => (Gal)2 (GlcA)1 (Xyl)1 (Ser)1. UDP-D-glucuronate + G00156 <=> UDP + G00157 (R05928, EC 2.4.1.135). Catalysed by galactosylgalactosylxylosylprotein 3-beta-glucuronosyltransferase 3: 134055545.

Reaction sequence 2:
1) (Gal)2 (GlcA)1 (Xyl)1 (Ser)1 => (Gal)2 (GlcA)1 (GlcNAc)1 (Xyl)1 (Ser)1. UDP-N-acetyl-D-glucosamine + G00157 <=> UDP + G00162 (R05930, EC 2.4.1.223). Catalysed by alpha-1,4-N-acetylglucosaminyltransferase EXTL2: EXTL2 (134046825); alpha-1,4-N-acetylglucosaminyltransferase EXTL3: EXTL3 (134041546).
2) (Gal)2 (GlcA)1 (GlcNAc)1 (Xyl)1 (Ser)1 => (Gal)2 (GlcA)2 (GlcNAc)1 (Xyl)1 (Ser)1. UDP-D-glucuronate + G00162 <=> UDP + G00163 (R05935, EC 2.4.1.225). Catalysed by glucuronyl/N-acetylglucosaminyl transferase EXT1: EXT1 (134050503), EXTL1 (134053734); glucuronyl/N-acetylglucosaminyl transferase EXT2: EXT2 (134045040).
3) (Gal)2 (GlcA)2 (GlcNAc)1 (Xyl)1 (Ser)1 => (Gal)2 (GlcA)2 (GlcNAc)2 (Xyl)1 (Ser)1. UDP-N-acetyl-D-glucosamine + G00163 <=> UDP + G00164 (R05936, EC 2.4.1.224). Catalysed by alpha-1,4-N-acetylglucosaminyltransferase EXTL3: EXTL3.

Further reactions:
G00164 + UDP-D-glucuronate <=> G00165 + UDP (R10138, EC 2.4.1.225). Catalysed by glucuronyl/N-acetylglucosaminyl transferase EXT1: EXT1, EXTL1; glucuronyl/N-acetylglucosaminyl transferase EXT2: EXT2.
G00165 + UDP-N-acetyl-D-glucosamine <=> G13062 + UDP (R10139, EC 2.4.1.224). Catalysed by glucuronyl/N-acetylglucosaminyl transferase EXT1: EXT1, EXTL1; glucuronyl/N-acetylglucosaminyl transferase EXT2: EXT2.

Other genes on the map:
HS3ST1 (134044258): (RefSeq) heparan sulfate glucosamine 3-O-sulfotransferase 1 [K01024; EC 2.8.2.23]
134046279: heparan sulfate glucosamine 3-O-sulfotransferase 1-like [K01024; EC 2.8.2.23]
GLCE (134049260): (RefSeq) D-glucuronyl C5-epimerase [K01793; EC 5.1.3.17]
HS2ST1 (134046724): heparan sulfate 2-O-sulfotransferase HS2ST1 [K02513; EC 2.8.2.-]
HS6ST1 (134047677): heparan sulfate 6-O-sulfotransferase HS6ST1 [K02514; EC 2.8.2.-]
NDST1 (134049442): (RefSeq) bifunctional heparan sulfate N-deacetylase/N-sulfotransferase 1 [K02576; EC 3.5.1.-, 2.8.2.8]
NDST2 (134046285): (RefSeq) bifunctional heparan sulfate N-deacetylase/N-sulfotransferase 2 [K02577; EC 3.5.1.-, 2.8.2.8]
134044688: bifunctional heparan sulfate N-deacetylase/N-sulfotransferase 3 [K02578; EC 3.5.1.-, 2.8.2.8]
134044690: bifunctional heparan sulfate N-deacetylase/N-sulfotransferase 4 [K02579; EC 3.5.1.-, 2.8.2.8]
HS3ST2 (134050510): (RefSeq) heparan sulfate glucosamine 3-O-sulfotransferase 2 [K07808; EC 2.8.2.29]
134051941: heparan sulfate glucosamine 3-O-sulfotransferase 3A1-like [K07809; EC 2.8.2.30]
134052041: heparan sulfate glucosamine 3-O-sulfotransferase 3B1-like [K07809; EC 2.8.2.30]
HS6ST2 (134050146): heparan sulfate 6-O-sulfotransferase HS6ST2 [K08102; EC 2.8.2.-]
HS6ST3 (134041286): heparan sulfate 6-O-sulfotransferase HS6ST3 [K08103; EC 2.8.2.-]
HS3ST5 (134041775): (RefSeq) heparan sulfate glucosamine 3-O-sulfotransferase 5 [K08104; EC 2.8.2.23]

Name of this pathway: Glycosaminoglycan biosynthesis - heparan sulfate / heparin - Cinclus cinclus (white-throated dipper)
KEGG pathway ccic00534
Class: Metabolism > Glycan biosynthesis and metabolism

Heparan sulfate (HS) and heparin (Hep) are glycosaminoglycans with repeating disaccharide units that consist of alternating residues of alpha-D-glucosamine (GlcN) and uronic acid, the latter being either beta-D-glucuronic acid (GlcA) or alpha-L-iduronic acid (IdoA). In these sugar residues, sulfation modification may be performed at various positions. Structural studies show that Hep possesses a higher degree of sulfation than HS. The biosynthesis of HS/Hep occurs with the addition of the first GlcNAc residue by EXTL3 glycosyltransferase after completion of tetrasaccharide linkage region attached to serine residue of a core protein. The chain polymeraization is then catalyzed by EXT1 and EXT2 transferases. As the chain polymerizes, HS/Hep undergoes a series of modification reactions including N-deacetylation, N-sulfation, epimerization, and subsequently O-sulfation. As final products of biosynthesis, HS is present in the form of hepran sulfate proteoglycan (HSPG) whereas Hep exists as a sugar chain without a core protein. The proteoglycan families with HS, as well as CS (chondroitin sulfate), DS (dermatan sulfate), and KS (keratan sulfate), are composed of two main types depending on the subcellular locations: cell membrane and extracellular matrix. HS/Hep has been shown to bind to a variety of molecules, such as growth factors, chemokines, morphogens, and extracellular matrix components.

Modules complete in this genome:
Glycosaminoglycan biosynthesis, linkage tetrasaccharide (M00057)
Glycosaminoglycan biosynthesis, heparan sulfate backbone (M00059)
